Gut microbiome atlas model msp_0724: Phenylalanine metabolism
Organism: unclassified Sutterellaceae (metagenomic species pangenome msp_0724)
8 reactions.
The model file names no subsystems; reactions are grouped by the subsystem or pathway that their identifiers have in BiGG, VMH, KEGG or MetaCyc, so a group may be only a fragment of its pathway.

- NAD + CoA + Acetaldehyde → NADH + Acetyl-CoA + H+ in the cytosol. acetaldehyde:NAD+ oxidoreductase (CoA-acetylating) (EC 1.2.1.10), no gene assigned.
- 2-Oxoglutarate + L-Phenylalanine ⇌ L-Glutamate + Phenylpyruvate in the cytosol. L-Phenylalanine:2-oxoglutarate aminotransferase (EC 2.6.1.1, 2.6.1.1, 2.6.1.9, 2.6.1.5, 2.6.1.57, 2.6.1.58, 2.6.1.9), no gene assigned.
- H2O + Hippurate ⇌ Glycine + Benzoate in the cytosol. N-Benzoylglycine amidohydrolase (EC 3.5.1.32), no gene assigned.
- H2O + H+ + 2-Phenylacetamide ⇌ NH3 + PACT in the cytosol. 2-phenylacetamide amidohydrolase (EC 3.5.1.4), no gene assigned.
- NADH + H+ + 3-Oxoadipyl-CoA → NAD + (3S)-3-Hydroxyadipyl-CoA in the cytosol. (S)-3-hydroxyacyl-CoA:NAD+ oxidoreductase (EC 1.1.1.35), no gene assigned.
- H2O + 5-Carboxy-2-pentenoyl-CoA → (3S)-3-Hydroxyadipyl-CoA in the cytosol. (3S)-3-hydroxyacyl-CoA hydro-lyase (EC 4.2.1.17), no gene assigned.
- H2O + 2 Chinone + Phenylacetyl-CoA → 2 Quinol + Phenylglyoxylyl-CoA in the cytosol. phenylacetyl-CoA:quinone oxidoreductase (EC 1.17.5.1), no gene assigned.
- H2O + Phenylglyoxylyl-CoA → CoA + H+ + Benzoylformate in the cytosol. phenylglyoxylyl-CoA hydrolase (EC 3.1.2.25), no gene assigned.